NAD(+) biosynthesis in Aliiroseovarius crassostreae

Class: Cofactor biosynthesis. Proteins placed by automatic annotation (unreviewed entries).

Sub-pathway: iminoaspartate from L-aspartate (dehydrogenase route)
Step 1 of 1: aspartate dehydrogenase (EC 1.4.1.21). Genes: nadX (AKJ29_13390, A0A0P7I3A4)
  L-aspartate + NADP(+) + H2O = oxaloacetate + NH4(+) + NADPH + H(+) [RHEA:11784]
  L-aspartate + NAD(+) + H2O = oxaloacetate + NH4(+) + NADH + H(+) [RHEA:11788]

Sub-pathway: iminoaspartate from L-aspartate (oxidase route)
Step 1 of 1: L-aspartate oxidase (EC 1.4.3.16). Genes: AKJ29_07290 (A0A0P7ITD1)
  L-aspartate + O2 = iminosuccinate + H2O2 [RHEA:25876]

Sub-pathway: nicotinate D-ribonucleotide from nicotinate
Step 1 of 1: nicotinate phosphoribosyltransferase (EC 6.3.4.21). Genes: pncB (AKJ29_14550, A0A0P7IJ44)
  5-phospho-alpha-D-ribose 1-diphosphate + nicotinate + ATP + H2O = nicotinate beta-D-ribonucleotide + ADP + phosphate + diphosphate [RHEA:36163]

Sub-pathway: quinolinate from iminoaspartate
Step 1 of 1: quinolinate synthase (EC 2.5.1.72). Genes: nadA (AKJ29_07285, A0A0P7I153)
  iminosuccinate + dihydroxyacetone phosphate = quinolinate + phosphate + 2 H2O + H(+) [RHEA:25888]

Sub-pathway: nicotinate D-ribonucleotide from quinolinate
Step 1 of 1: nicotinate-nucleotide diphosphorylase (carboxylating) (EC 2.4.2.19). Genes: AKJ29_07295 (A0A0N8IB45)
  nicotinate beta-D-ribonucleotide + CO2 + diphosphate = quinolinate + 5-phospho-alpha-D-ribose 1-diphosphate + 2 H(+) [RHEA:12733]

Sub-pathway: deamido-NAD(+) from nicotinate D-ribonucleotide
Step 1 of 1: nicotinate-nucleotide adenylyltransferase (EC 2.7.7.18). Genes: nadD (AKJ29_10860, A0A0P7IIV2)
  nicotinate beta-D-ribonucleotide + ATP + H(+) = deamido-NAD(+) + diphosphate [RHEA:22860]

Sub-pathway: NAD(+) from deamido-NAD(+) (L-Gln route)
Step 1 of 1: NAD(+) synthase (glutamine-hydrolyzing) (EC 6.3.5.1). Genes: nadE (AKJ29_16825, A0A0P7IX97)
  deamido-NAD(+) + L-glutamine + ATP + H2O = L-glutamate + AMP + diphosphate + NAD(+) + H(+) [RHEA:24384]
